A KEGG organism pathway
Organism: Vidua chalybeata (village indigobird) (Eukaryotes > Animals > Birds > Passeriformes)
Genes are placed on KEGG's reference pathway by orthology. The organism may not use every step.
Only part of this genome's gene assignments is listed here.

## Interactions and regulation (reference wiring, genes placed by orthology)
Erastin inhibits SLC3A2.
Sorafenib (USAN/INN) inhibits SLC3A2.
L-Glutamate inhibits SLC3A2.
Sulfasalazine (USP/INN) inhibits SLC3A2.
VDAC2/VDAC3 indirectly activates Hydroxyl radical/Hydrogen peroxide.
CYBB indirectly activates Hydroxyl radical/Hydrogen peroxide.
Fe3+ binds FTH1.
NCOA4 binds FTH1.

## Genes
HMOX1 (128788730): heme oxygenase 1 [K00510; EC 1.14.14.18]
FTH1 (128790324): ferritin heavy chain [K00522; EC 1.16.3.1]
ACSL1 (128787164): long-chain-fatty-acid---CoA ligase [K01897; EC 6.2.1.3]
ACSL5 (128791688): long-chain-fatty-acid---CoA ligase [K01897; EC 6.2.1.3]
ACSL3 (128793037): long-chain-fatty-acid---CoA ligase [K01897; EC 6.2.1.3]
ACSL4 (128795430): long-chain-fatty-acid---CoA ligase [K01897; EC 6.2.1.3]
ACSL6 (128795559): long-chain-fatty-acid---CoA ligase [K01897; EC 6.2.1.3]
PRNP (128801030): prion protein [K05634]
TFRC (128792886): transferrin receptor [K06503]
SLC3A2 (128801945): solute carrier family 3, member 2 [K06519]
ATG5 (128785936): autophagy-related protein 5 [K08339]
NCOA4 (128791546): nuclear receptor coactivator 4 [K09289]
STEAP3 (128790502): metalloreductase STEAP3 [K10142; EC 1.16.1.-]
MAP1LC3B (128793635): microtubule-associated protein 1 light chain [K10435]
MAP1LC3A (128796519): microtubule-associated protein 1 light chain [K10435]
GCLC (128785666): glutamate---cysteine ligase catalytic subunit [K11204; EC 6.3.2.2]
GCLM (128792325): glutamate---cysteine ligase regulatory subunit [K11205]
LPCAT3 (128784208): lysophospholipid acyltransferase 5 [K13515; EC 2.3.1.23, 2.3.1.-]
CP (128792640): ceruloplasmin [K13624; EC 1.16.3.1]
SLC40A1 (128790412): solute carrier family 40 (iron-regulated transporter), member 1 [K14685]
SLC39A8 (128787062): solute carrier family 39 (zinc transporter), member 8 [K14714]
VDAC2 (128791282): voltage-dependent anion channel protein 2 [K15040]
VDAC3 (128800926): voltage-dependent anion channel protein 3 [K15041]
CYBB (128783788): NADPH oxidase 2 [K21421; EC 1.-.-.-]
GSS (128796774): glutathione synthase [K21456; EC 6.3.2.3]

The pathway described above: Ferroptosis - Vidua chalybeata (village indigobird)
KEGG pathway vcha04216
Class: Cellular Processes > Cell growth and death

Ferroptosis is a regulated form of cell death and characterized by a production of reactive oxygen species (ROS) from accumulated iron and lipid peroxidation. It can be induced by experimental compounds (e.g.,erastin, RSL3) or clinical drugs(e.g., sulfasalazine, sorafenib) in cancer cell and certain normal cells. It is involved in multiple physiological and pathological processes, such as cancer cell death, neurodegenerative disease, tissue damage and acute renal failure.
